Protein glycosylation in Halosimplex litoreum

Class: Protein modification. Proteins placed by automatic annotation (unreviewed entries).

Other members. Genes: I7X12_18565 (A0A7T3FXU2)
